GMP biosynthesis in Magnetovibrio blakemorei

Class: Purine metabolism. Proteins placed by automatic annotation (unreviewed entries).

Sub-pathway: GMP from XMP (L-Gln route)
Step 1 of 1: GMP synthase (glutamine-hydrolyzing) (EC 6.3.5.2). Genes: guaA (BEN30_02645, A0A1E5QBS0)
  XMP + L-glutamine + ATP + H2O = GMP + L-glutamate + AMP + diphosphate + 2 H(+) [RHEA:11680]
